EMBL GEMs Wigglesworthia glossinidia endosymbiont of Glossina brevipalpis: Glycine and Serine Metabolism
Organism: Wigglesworthia glossinidia endosymbiont of Glossina brevipalpis
5 reactions and 2 genes.
The model file names no subsystems; reactions are grouped by the subsystem or pathway that their identifiers have in BiGG, VMH, KEGG or MetaCyc, so a group may be only a fragment of its pathway.

reaction | equation | compartment | EC | gene rule | PMID
Phosphoglycerate dehydrogenase | 3-Phospho-D-glycerate + NAD+ -> 3-Phosphohydroxypyruvate + H+ + NADH | cytosol | 1.1.1.95 | - | -
Phosphoserine transaminase | 3-Phosphohydroxypyruvate + L-Glutamate -> 2-Oxoglutarate + O-Phospho-L-serine | cytosol | 2.6.1.52 | WP_011070290.1 | -
Phosphoserine phosphatase (L-serine) | H2O + O-Phospho-L-serine -> Phosphate + L-Serine | cytosol | 3.1.3.3 | - | -
Glycine hydroxymethyltransferase, reversible | L-Serine + 5,6,7,8-Tetrahydrofolate <-> Glycine + H2O + 5,10-Methylenetetrahydrofolate | cytosol | 2.1.2.1 | WP_011070305.1 | -
Glycine C-acetyltransferase | Acetyl-CoA + Glycine <-> L-2-Amino-3-oxobutanoate + CoA | cytosol | 2.3.1.37 | - | -

Genes: WP_011070305.1, WP_011070290.1